Organism: Azospirillum oryzae. Proteins placed by automatic annotation (unreviewed entries).

Sub-pathway: (S)-lactate from pyruvate
Step 1 of 1: L-lactate dehydrogenase (EC 1.1.1.27). Genes: ldh (HUE56_09510, A0A6N1AHT2)
  (S)-lactate + NAD(+) = pyruvate + NADH + H(+) [RHEA:23444]

Pathway: pyruvate fermentation to lactate (fermentation) in Azospirillum oryzae.
